EMBL GEMs Demequina aestuarii NBRC 106260: Folate Metabolism
Organism: Demequina aestuarii NBRC 106260
14 reactions and 9 genes.
The model file names no subsystems; reactions are grouped by the subsystem or pathway that their identifiers have in BiGG, VMH, KEGG or MetaCyc, so a group may be only a fragment of its pathway.

1. Folate reductase, EC 1.5.1.3
   NADPH + Folate → 7,8-Dihydrofolate + NADP+  (cytosol)
   Genes: WP_062134750.1

2. Glycolaldehyde dehydrogenase, EC 1.2.1.21
   Glycolaldehyde + H2O + NAD+ → Glycolate + 2 H+ + NADH  (cytosol)

3. 2-amino-4-hydroxy-6-hydroxymethyldihydropteridine diphosphokinase
   ATP + 2 Amino 4 hydroxy 6 hydroxymethyl 7 8 dihydropteridine → AMP + H+ + 2 Amino 4 hydroxy 6 hydroxymethyl 7 8 dihydropteridine diphosphate  (cytosol)
   Genes: WP_062136333.1

4. Dihydropteroate synthase, EC 2.5.1.15
   4-Aminobenzoate + 2 Amino 4 hydroxy 6 hydroxymethyl 7 8 dihydropteridine diphosphate → Dihydropteroate + Diphosphate  (cytosol)
   Genes: WP_062136333.1 or WP_062136335.1

5. Aminomethyltransferase, EC 2.1.2.10
   5-Formyltetrahydrofolate + H+ → H2O + 5,10-Methenyltetrahydrofolate  (cytosol)
   Genes: WP_062130776.1 or WP_084631923.1

6. Methenyltetrahydrofolate cyclohydrolase, EC 3.5.4.9
   H2O + 5,10-Methenyltetrahydrofolate ⇌ 10-Formyltetrahydrofolate + H+  (cytosol)
   Genes: WP_062136696.1

7. Formyltetrahydrofolate deformylase, EC 3.5.1.10
   10-Formyltetrahydrofolate + H2O → Formate + H+ + 5,6,7,8-Tetrahydrofolate  (cytosol)
   Genes: WP_062131820.1

8. Glycine Cleavage System, EC 2.1.2.10
   Glycine + NAD+ + 5,6,7,8-Tetrahydrofolate → CO2 + 5,10-Methylenetetrahydrofolate + NADH + Ammonium  (cytosol)
   Genes: WP_062130779.1

9. Methylenetetrahydrofolate dehydrogenase (NADP), EC 1.5.1.5
   5,10-Methylenetetrahydrofolate + NADP+ ⇌ 5,10-Methenyltetrahydrofolate + NADPH  (cytosol)
   Genes: WP_062136696.1

10. Tetrahydrofolate aminomethyltransferase, EC 2.1.2.10
   H2O + 5,10-Methenyltetrahydrofolate → 5-Formyltetrahydrofolate + H+  (cytosol)

11. Methylenetetrahydrofolate dehydrogenase  NAD, EC 1.5.1.15
   5,10-Methylenetetrahydrofolate + NAD+ → 5,10-Methenyltetrahydrofolate + NADH  (cytosol)
   Genes: WP_062136696.1

12. 5,10-methylenetetrahydrofolate reductase (NADH), EC 1.5.1.20
   2 H+ + 5,10-Methylenetetrahydrofolate + NADH → 5-Methyltetrahydrofolate + NAD+  (cytosol)
   Genes: WP_084631048.1

13. 5,10-methylenetetrahydrofolate reductase (NADH), EC 1.5.1.20
   H+ + 5,10-Methylenetetrahydrofolate + NADH → 5-Methyltetrahydrofolate + NAD+  (cytosol)
   Genes: WP_084631048.1

14. 5 10 methylenetetrahydrofolatereductase  NADPH, EC 1.5.1.20
   2 H+ + 5,10-Methylenetetrahydrofolate + NADPH → 5-Methyltetrahydrofolate + NADP+  (cytosol)
   Genes: WP_084631048.1